MapMan bin: Protein biosynthesis > aminoacyl-tRNA synthetase activities > cysteine-tRNA ligase
Species: Lotus japonicus
Database: MapMan bin assignment (MapMan store resource 543)
Identifier: 17.2.5
Parent bin: Protein biosynthesis > aminoacyl-tRNA synthetase activities

Genes assigned to this bin (2):
- lotjagi5g1v0338000
- lotjagi1g1v0381500
